L-cysteine biosynthesis in Blastochloris viridis

Class: Amino-acid biosynthesis. Proteins placed by automatic annotation (unreviewed entries).

Sub-pathway: L-cysteine from L-serine
Step 1 of 2: serine O-acetyltransferase (EC 2.3.1.30). Genes: cysE_1 (BVIRIDIS_07940, A0A0P0J5W2), cysE_2 (BVIRIDIS_15660, A0A0P0JMH7)
  L-serine + acetyl-CoA = O-acetyl-L-serine + CoA [RHEA:24560]
